Organism: Fragaria vesca
Source: MapMan bin assignment (PLAZA 5.0)

Genes assigned to this bin (3):
- FvH4_5g25400
- FvH4_2g16690
- FvH4_3g22980

MapMan bin: Chromatin organisation > nucleosome remodeling > SWI/SNF chromatin remodeling complexes > BAF-type modules > component BRD
Identifier: 12.4.1.2.2
Parent bin: Chromatin organisation > nucleosome remodeling > SWI/SNF chromatin remodeling complexes > BAF-type modules
